Cell cycle organisation > organellar DNA replication > RNA primer removal > mitochondrial RNA exonuclease
Utricularia gibba, MapMan bin assignment (PLAZA 5.0)

Identifier: 13.5.6.2
Parent bin: Cell cycle organisation > organellar DNA replication > RNA primer removal

Genes assigned to this bin (1):
- unitig_0.g2525
